Drug metabolism - other enzymes in Corynebacterium wankanglinii
Subsystem of 2735136.5 (emmamglass/ProbioticsAndWomensHealth), a genome-scale metabolic model of Corynebacterium wankanglinii. It holds 7 reactions and 7 genes.
The model file names no subsystems; reactions are grouped by the subsystem or pathway that their identifiers have in BiGG, VMH, KEGG or MetaCyc, so a group may be only a fragment of its pathway.
Gene identifiers with a prefix, such as cuv:CUREI_09810, appear to be sequence matches in KEGG and can belong to other species.

1. 6-Methylthiopurine 5'-Monophosphate Ribonucleotide:Diphosphate Phospho-D-Ribosyltransferase, EC 2.4.2.8
   6-Methylmercaptopurine + PRPP <=> 6-Methylthioinosine-5'-monophosphate + PPi + H+  (cytosol)
   Genes: cuv:CUREI_09810

2. 6-Thioinosine 5'-Monophosphate:Diphosphate Phospho-D-Ribosyltransferase, EC 2.4.2.8
   Mercaptopurine + PRPP <=> 6-Thioinosine 5'-monophosphate + PPi + H+  (cytosol)
   Genes: cuv:CUREI_09810

3. 6-thioinosine 5'-monophosphate:NAD+ oxidoreductase, EC 1.1.1.205
   6-Thioinosine 5'-monophosphate + H2O + NAD <=> 6-Thioxanthine 5'-monophosphate + NADH + H+  (cytosol)
   Genes: cuv:CUREI_01935 or cuv:CUREI_01930

4. 6-Thioxanthine 5'-Monophosphate:L-Glutamine Amido-Ligase (Amp-Forming), EC 6.3.5.2
   6-Thioxanthine 5'-monophosphate + H2O + ATP + L-Glutamine <=> 6-Thioguanosine monophosphate + PPi + AMP + L-Glutamate + 3 H+  (cytosol)
   Genes: cuv:CUREI_06295 or cuv:CUREI_01940

5. 6-Thioguanosine Monophosphate:Diphosphate Phospho-D-Ribosyltransferase, EC 2.4.2.8
   Thioguanine + PRPP <=> PPi + H+ + 6-Thioguanosine monophosphate  (cytosol)
   Genes: cuv:CUREI_09810

6. ATP:5-fluorouridine 5'-phosphotransferase, EC 2.7.1.48
   5-Fluorouridine + ATP <=> 5-Fluorouridine monophosphate + ADP + H+  (cytosol)
   Genes: dva:DAD186_15460

7. 5'-deoxy-5-fluorocytidine aminohydrolase, EC 3.5.4.5
   5'-Deoxy-5-fluorocytidine + H2O + H+ <=> Doxifluridine + NH3  (cytosol)
   Genes: dau:Daud_2046

Genes: cuv:CUREI_06295, cuv:CUREI_01940, cuv:CUREI_01935, cuv:CUREI_01930, cuv:CUREI_09810, dva:DAD186_15460, dau:Daud_2046